A KEGG organism pathway
Organism: Rissa tridactyla (black-legged kittiwake) (Eukaryotes > Animals > Birds > other Neoaves)
Projected from a reference pathway through KEGG orthologs, so not all of it need apply to this organism.

Reactions
* cis-4-Hydroxy-D-proline => 1-Pyrroline-4-hydroxy-2-carboxylate. cis-4-Hydroxy-D-proline + Oxygen <=> 1-Pyrroline-4-hydroxy-2-carboxylate + Hydrogen peroxide (R04221, EC 1.4.3.3). Catalysed by D-amino-acid oxidase: DAO (128917220).
* D-Ornithine => 5-Amino-2-oxopentanoic acid. D-Ornithine + H2O + Oxygen <=> 5-Amino-2-oxopentanoic acid + Ammonia + Hydrogen peroxide (R02457, EC 1.4.3.3). Catalysed by D-amino-acid oxidase: DAO.
* D-Arginine => 5-Guanidino-2-oxopentanoate. D-Arginine + H2O + Oxygen <=> 5-Guanidino-2-oxopentanoate + Ammonia + Hydrogen peroxide (R02923, EC 1.4.3.3). Catalysed by D-amino-acid oxidase: DAO.
* D-Aspartate => Oxaloacetate. D-Aspartate + H2O + Oxygen <=> Oxaloacetate + Ammonia + Hydrogen peroxide (R00359, EC 1.4.3.1). Catalysed by D-aspartate oxidase: DDO (128907083).
* D-Glutamine => D-Glutamate. D-Glutamine + H2O <=> D-Glutamate + Ammonia (R01579, EC 3.5.1.2). Catalysed by glutaminase: GLS (128913183).
* D-Glutamate => 5-Oxo-D-proline. D-Glutamate <=> 5-Oxo-D-proline + H2O (R01583, EC 4.2.1.48). Catalysed by D-glutamate cyclase: DGLUCY (128908986).
* L-Serine <=> D-Serine (R00589, EC 5.1.1.18). Catalysed by serine racemase: SRR (128912511).
* D-Serine <=> Pyruvate. D-Serine <=> Pyruvate + Ammonia (R00221, EC 4.3.1.18). Catalysed by D-serine ammonia-lyase: 128906102.
* D-Proline => 1-Pyrroline-2-carboxylate. D-Proline + Oxygen <=> 1-Pyrroline-2-carboxylate + Hydrogen peroxide (R02894, EC 1.4.3.3). Catalysed by D-amino-acid oxidase: DAO.

The pathway described above: D-Amino acid metabolism - Rissa tridactyla (black-legged kittiwake)
KEGG pathway rtd00470
Class: Metabolism > Metabolism of other amino acids
